Organism: Bos taurus
EC: 1.1.1.145; 5.3.3.1

## Function
3-beta-HSD is a bifunctional enzyme, that catalyzes the oxidative conversion of Delta(5)-ene-3-beta-hydroxy steroid, and the oxidative conversion of ketosteroids. The 3-beta-HSD enzymatic system plays a crucial role in the biosynthesis of all classes of hormonal steroids.

## Reactions catalysed
7a-Hydroxycholesterol + NAD => 7a-Hydroxy-cholestene-3-one + NADH
3β,7α-Dihydroxy-5-cholestenoate + NAD => 7α-Hydroxy-3-oxo-4-cholestenoate + NADH
7-a,27-Dihydroxycholesterol + NADP => 7 α,26-Dihydroxy-4-cholesten-3-one + NADPH

Enzyme or complex: 3 beta-hydroxysteroid dehydrogenase type 7 (3 beta-hydroxysteroid dehydrogenase/Delta 5-->4-isomerase, HSD3B, UniProt Q2T9Y8)